L-valine biosynthesis in Halanaerobium salsuginis

Class: Amino-acid biosynthesis. Proteins placed by automatic annotation (unreviewed entries).

Sub-pathway: L-valine from pyruvate
Step 1 of 4: acetolactate synthase (EC 2.2.1.6). Genes: SAMN02983006_00130 (A0A1I4ESL8), SAMN02983006_00131 (A0A1I4EW15)
  2 pyruvate + H(+) = (2S)-2-acetolactate + CO2 [RHEA:25249]
Step 2 of 4: ketol-acid reductoisomerase (NADP(+)) (EC 1.1.1.86); ketol-acid reductoisomerase [NAD(P)(+)] (EC 1.1.1.383). Genes: ilvC (SAMN02983006_00132, A0A1I4ESP1)
  (2R)-2,3-dihydroxy-3-methylbutanoate + NADP(+) = (2S)-2-acetolactate + NADPH + H(+) [RHEA:22068]
  (2R,3R)-2,3-dihydroxy-3-methylpentanoate + NADP(+) = (S)-2-ethyl-2-hydroxy-3-oxobutanoate + NADPH + H(+) [RHEA:13493]
Step 3 of 4: dihydroxy-acid dehydratase (EC 4.2.1.9). Genes: ilvD (SAMN02983006_02423, A0A1I4LVL2)
  (2R)-2,3-dihydroxy-3-methylbutanoate = 3-methyl-2-oxobutanoate + H2O [RHEA:24809]
  (2R,3R)-2,3-dihydroxy-3-methylpentanoate = (S)-3-methyl-2-oxopentanoate + H2O [RHEA:27694]
Step 3 of 4: dihydroxy-acid dehydratase (EC 4.2.1.9). Genes: ilvD (SAMN02983006_00129, A0A1I4EWZ6)
  (2R,3R)-2,3-dihydroxy-3-methylpentanoate = (S)-3-methyl-2-oxopentanoate + H2O [RHEA:27694]
  (2R)-2,3-dihydroxy-3-methylbutanoate = 3-methyl-2-oxobutanoate + H2O [RHEA:24809]
Step 4 of 4: branched-chain-amino-acid transaminase (EC 2.6.1.42). Genes: ilvE (SAMN02983006_00128, A0A1I4ESD4)
  L-isoleucine + 2-oxoglutarate = (S)-3-methyl-2-oxopentanoate + L-glutamate [RHEA:24801]
  L-leucine + 2-oxoglutarate = 4-methyl-2-oxopentanoate + L-glutamate [RHEA:18321]
  L-valine + 2-oxoglutarate = 3-methyl-2-oxobutanoate + L-glutamate [RHEA:24813]
